Succinyl-CoA degradation in Fusarium oxysporum f. sp. raphani 54005

Class: Ketone metabolism. Proteins placed by automatic annotation (unreviewed entries).

Sub-pathway: acetoacetyl-CoA from succinyl-CoA
Step 1 of 1: 3-oxoacid CoA-transferase (EC 2.8.3.5). Genes: FOQG_14202 (X0BHN5), FOQG_11160 (X0BRX6), FOQG_09100 (X0C7U2), FOQG_02753 (X0CTY4)
  a 3-oxo acid + succinyl-CoA = a 3-oxoacyl-CoA + succinate [RHEA:24564]
